Pyridoxal 5'-phosphate biosynthesis in Natranaerovirga pectinivora

Class: Cofactor biosynthesis. Proteins placed by automatic annotation (unreviewed entries).

Member: pyridoxal 5'-phosphate synthase (glutamine hydrolyzing) (EC 4.3.3.6). Genes: pdxS (EDC18_11056, A0A4R3MKM9)
  aldehydo-D-ribose 5-phosphate + D-glyceraldehyde 3-phosphate + L-glutamine = pyridoxal 5'-phosphate + L-glutamate + phosphate + 3 H2O + H(+) [RHEA:31507]
Member: pyridoxal 5'-phosphate synthase (glutamine hydrolyzing) (EC 4.3.3.6); glutaminase (EC 3.5.1.2). Genes: pdxT (EDC18_11055, A0A4V2UZX6)
  aldehydo-D-ribose 5-phosphate + D-glyceraldehyde 3-phosphate + L-glutamine = pyridoxal 5'-phosphate + L-glutamate + phosphate + 3 H2O + H(+) [RHEA:31507]
  L-glutamine + H2O = L-glutamate + NH4(+) [RHEA:15889]
